Regulon: LOC104813277 targets
Species: Tarenaya hassleriana
Database: PlantRegMap
Product: ethylene-responsive transcription factor CRF4-like
Method: promoter motif matches that lie in conserved elements or pass the FunTFBS conservation filter

Targets with a functional binding site (FunTFBS) (443):
LOC104810514 LOC104817503 LOC104821397 LOC104822514 LOC104811804 LOC104800213 LOC104812416 LOC104823304 LOC104801983 LOC104826276 LOC104826902 LOC104805917 LOC104822893 LOC104811654 LOC104801245 LOC104818643 LOC104802464 LOC104820811 LOC104816387 LOC104806422 LOC104826006 LOC104822689 LOC104814532 LOC104806112 LOC104799721
LOC104826447 LOC104804589 LOC104816340 LOC104802271 LOC104808395 LOC104827294 LOC104814579 LOC104802212 LOC104822714 LOC104814699 LOC104824825 LOC104817358 TRNAS-CGA LOC104802952 LOC104802120 LOC104810346 LOC104810710 LOC104820446 LOC104807203 LOC104813512 LOC104807325 LOC104827734 LOC104801800 LOC104800108 LOC104812023
LOC104809762 LOC104799166 LOC104803786 LOC104823112 LOC104802261 LOC104816542 LOC104822595 LOC104813896 LOC104824051 LOC104799691 LOC104813491 LOC104810821 LOC104825772 LOC104807342 LOC104826257 LOC104816018 LOC104809025 LOC104814857 LOC104806697 LOC104818640 LOC104817606 LOC104800866 LOC104822120 LOC104826747 LOC104825939
LOC104821615 LOC104806815 LOC104813156 LOC104814374 LOC104806999 LOC104821678 LOC104819205 LOC104820324 LOC104817827 LOC104824425 LOC104817265 LOC104804794 LOC104812116 LOC104810078 LOC104808819 LOC104818460 LOC104807025 LOC104804833 LOC104800910 LOC104820629 LOC104805293 LOC104823022 LOC104823449 LOC104800996 LOC104814445
LOC104825147 LOC104822240 LOC104814980 LOC104799532 LOC104819266 LOC104821522 LOC104807501 LOC104824523 LOC104812131 LOC104820169 LOC104810080 LOC104822041 LOC104798467 LOC104822501 LOC104822298 LOC104820150 LOC104822194 LOC104817738 LOC104799301 LOC104800798 LOC104807341 LOC104801723 LOC104811269 LOC104813642 LOC104807064
LOC104820549 LOC104819837 LOC104825032 LOC104800940 LOC104823194 LOC104819171 LOC104807012 LOC104824672 LOC104826957 LOC104808728 LOC104822478 LOC104802456 LOC104819804 LOC104817853 LOC104801517 TRNAM-CAU LOC104804379 LOC104806296 LOC104809664 LOC104817071 LOC104815109 LOC104804713 LOC104817462 LOC104823895 LOC104805045
LOC104807678 LOC104808888 LOC104798380 LOC104822130 LOC104815877 LOC104806600 LOC104802594 LOC104806115 LOC104820917 LOC104806997 LOC104811850 LOC104800019 LOC104820391 LOC104820363 LOC104808457 LOC104800868 LOC104803575 LOC104799548 LOC104807906 LOC104804096 LOC104821249 LOC104821275 LOC104813208 LOC104801254 LOC104807971
LOC104820155 LOC104812711 LOC104824058 LOC104801284 LOC104823217 LOC104826159 LOC104822925 LOC104809006 TRNAS-UGA LOC104806877 LOC104800230 LOC104812943 LOC104814268 LOC104822807 LOC104812712 TRNAE-CUC LOC104801766 LOC104822827 TRNAG-UCC LOC104825961 LOC104817488 LOC104821312 TRNAN-GUU LOC104814918 LOC104815461
LOC104820475 LOC104804901 LOC104812397 LOC104804908 LOC104806765 LOC104810973 LOC104813426 LOC104809967 LOC104808679 LOC104810643 LOC104810222 LOC104822973 LOC104813468 LOC104826160 LOC104808802 LOC104822889 LOC104818679 LOC104816106 LOC104827451 LOC104811925 LOC104825805 LOC104811336 LOC104805368 LOC104811183 LOC104802252
LOC104822698 LOC104823842 LOC104817721 LOC104800330 LOC104824499 LOC104798871 LOC104803140 LOC104822659 LOC104807245 LOC104824485 LOC104827226 LOC104813486 LOC104809973 LOC104812947 LOC104806226 LOC104822781 LOC104813429 LOC104811074 LOC104812942 LOC104822080 LOC104825109 LOC104818776 LOC104800290 LOC104825957 LOC104825703
LOC104812964 LOC104821561 LOC104821218 LOC104816601 LOC104802269 LOC104814738 LOC104820438 LOC104826989 LOC104821641 LOC104824060 LOC104820847 LOC104820399 LOC104823542 LOC104805794 LOC104798555 LOC104807683 LOC104800912 LOC104808192 LOC104812649 LOC104814352 LOC104799557 LOC104815286 LOC104812737 LOC104815350 LOC104824096
LOC104798512 LOC104810142 LOC104805984 LOC104804347 LOC104809412 LOC104822515 LOC104810388 LOC104818439 LOC104802444 LOC104819257 LOC104808828 LOC104799978 LOC104817267 LOC104827533 LOC104818660 LOC104799527 LOC104798892 LOC104818100 LOC104812399 LOC104821558 LOC104800585 LOC104802101 LOC104816996 LOC104805660 LOC104820309
LOC104814194 LOC104811063 LOC104811694 LOC104815303 LOC104814817 LOC104817764 LOC104827244 LOC104820665 LOC104809370 LOC104827282 LOC104805057 LOC104819509 LOC104798945 LOC104821383 LOC104801992 LOC104804938 LOC104827037 LOC104811527 LOC104801178 LOC104820291 LOC104806204 LOC104801718 LOC104813257 LOC104805069 LOC104827412
LOC104817316 LOC104817825 LOC104813479 LOC104824463 LOC104803550 LOC104821245 LOC104827164 LOC104823854 LOC104816038 LOC104818354 LOC104812820 LOC104798536 LOC104819339 LOC104825729 LOC104798438 LOC104819306 LOC104826826 LOC104803387 LOC104816660 LOC104823741 LOC104820875 LOC104807895 LOC104811064 LOC104820918 LOC104809701
LOC104813444 LOC104815868 LOC104798558 LOC104814704 LOC104802670 LOC104823064 LOC104827422 LOC104801534 LOC104825731 LOC104825079 LOC104814947 LOC104802677 LOC104824545 LOC104812574 LOC104827077 LOC104811615 LOC104802348 LOC104820938 LOC104808680 LOC104806875 LOC104803899 LOC104800031 LOC104807711 LOC104803598 LOC104827262
TRNAK-CUU LOC104807894 LOC104826988 LOC104803678 LOC104821642 LOC104799367 LOC104827269 LOC104815384 LOC104822486 LOC104822072 LOC104823486 LOC104804875 LOC104806452 LOC104820012 LOC104822118 LOC104812889 LOC104817007 LOC104822649 LOC104825740 LOC104825300 LOC104800315 LOC104814335 LOC104801290 LOC104800563 LOC104818648
LOC104811540 LOC104802959 LOC104824476 LOC104820979 LOC104812097 LOC104825083 LOC104820431 LOC104824608 TRNAW-CCA LOC104802676 LOC104824894 LOC104802501 LOC104822163 LOC104804696 LOC104827465 LOC104802866 LOC104822774 LOC104808897 TRNAQ-UUG LOC104810713 LOC104805693 LOC104808407 LOC104799035 LOC104815435 LOC104820361
LOC104807133 LOC104819549 LOC104823438 LOC104827050 LOC104817933 LOC104805648 LOC104820877 LOC104820719 LOC104803098 LOC104820845 LOC104825165 LOC104825662 LOC104821680 LOC104806870 TRNAT-CGU LOC104802347 LOC104799540 LOC104802376

Targets with a motif in a conserved element (1142):
LOC104798331, LOC104798356, LOC104798358, LOC104798373, LOC104798400, LOC104798416, LOC104798483, LOC104798491, LOC104798522, LOC104798540, LOC104798553, LOC104798565, LOC104798572, LOC104798593, LOC104798611, LOC104798618, LOC104798675, LOC104798688, LOC104798741, LOC104798864, LOC104798880, LOC104798886, LOC104798950, LOC104798952, LOC104798953,
LOC104798960, LOC104798974, LOC104798993, LOC104799080, LOC104799162, LOC104799196, LOC104799310, LOC104799312, LOC104799313, LOC104799322, LOC104799376, LOC104799393, LOC104799424, LOC104799467, LOC104799509, LOC104799578, LOC104799596, LOC104799616, LOC104799672, LOC104799697, LOC104799698, LOC104799706, LOC104799737, LOC104799766, LOC104799782,
LOC104799787, LOC104799814, LOC104799828, LOC104799847, LOC104799848, LOC104799870, LOC104799902, LOC104799907, LOC104799932, LOC104800034, LOC104800086, LOC104800097, LOC104800098, LOC104800110, LOC104800118, LOC104800128, LOC104800162, LOC104800185, LOC104800206, LOC104800207, LOC104800214, LOC104800217, LOC104800260, LOC104800342, LOC104800364,
LOC104800423, LOC104800446, LOC104800454, LOC104800486, LOC104800488, LOC104800510, LOC104800512, LOC104800526, LOC104800536, LOC104800558, LOC104800589, LOC104800626, LOC104800742, LOC104800759, LOC104800768, LOC104800775, LOC104800843, LOC104800896, LOC104800908, LOC104800913, LOC104800914, LOC104800923, LOC104800942, LOC104800943, LOC104800958,
LOC104800979, LOC104800992, LOC104801011, LOC104801019, LOC104801062, LOC104801100, LOC104801112, LOC104801150, LOC104801159, LOC104801168, LOC104801179, LOC104801195, LOC104801201, LOC104801206, LOC104801209, LOC104801212, LOC104801213, LOC104801224, LOC104801227, LOC104801229, LOC104801266, LOC104801288, LOC104801337, LOC104801339, LOC104801394,
LOC104801409, LOC104801439, LOC104801450, LOC104801456, LOC104801458, LOC104801488, LOC104801489, LOC104801520, LOC104801531, LOC104801571, LOC104801573, LOC104801576, LOC104801587, LOC104801617, LOC104801664, LOC104801678, LOC104801680, LOC104801685, LOC104801689, LOC104801884, LOC104801910, LOC104801935, LOC104801952, LOC104801954, LOC104801975,
LOC104801976, LOC104801977, LOC104801979, LOC104802027, LOC104802066, LOC104802077, LOC104802124, LOC104802132, LOC104802153, LOC104802169, LOC104802172, LOC104802181, LOC104802208, LOC104802307, LOC104802330, LOC104802333, LOC104802334, LOC104802355, LOC104802372, LOC104802393, LOC104802471, LOC104802482, LOC104802487, LOC104802488, LOC104802491,
LOC104802498, LOC104802526, LOC104802529, LOC104802554, LOC104802588, LOC104802600, LOC104802607, LOC104802628, LOC104802630, LOC104802639, LOC104802640, LOC104802684, LOC104802696, LOC104802709, LOC104802721, LOC104802761, LOC104802771, LOC104802779, LOC104802806, LOC104802823, LOC104802831, LOC104802833, LOC104802843, LOC104802856, LOC104802858,
LOC104802873, LOC104802900, LOC104802901, LOC104802927, LOC104802949, LOC104802967, LOC104802972, LOC104802973, LOC104802995, LOC104803026, LOC104803037, LOC104803044, LOC104803061, LOC104803072, LOC104803075, LOC104803080, LOC104803090, LOC104803103, LOC104803110, LOC104803166, LOC104803214, LOC104803216, LOC104803234, LOC104803260, LOC104803272,
LOC104803317, LOC104803324, LOC104803330, LOC104803504, LOC104803571, LOC104803581, LOC104803607, LOC104803631, LOC104803670, LOC104803806, LOC104803844, LOC104803863, LOC104803872, LOC104803965, LOC104803975, LOC104804033, LOC104804050, LOC104804079, LOC104804081, LOC104804095, LOC104804128, LOC104804140, LOC104804186, LOC104804187, LOC104804218,
LOC104804222, LOC104804234, LOC104804242, LOC104804243, LOC104804257, LOC104804258, LOC104804264, LOC104804348, LOC104804352, LOC104804380, LOC104804388, LOC104804433, LOC104804457, LOC104804487, LOC104804544, LOC104804545, LOC104804554, LOC104804556, LOC104804557, LOC104804585, LOC104804672, LOC104804689, LOC104804698, LOC104804764, LOC104804781,
LOC104804789, LOC104804795, LOC104804811, LOC104804817, LOC104804821, LOC104804896, LOC104804918, LOC104804936, LOC104804968, LOC104805049, LOC104805050, LOC104805058, LOC104805080, LOC104805088, LOC104805122, LOC104805162, LOC104805177, LOC104805206, LOC104805276, LOC104805319, LOC104805320, LOC104805322, LOC104805377, LOC104805378, LOC104805469,
LOC104805470, LOC104805471, LOC104805534, LOC104805555, LOC104805557, LOC104805633, LOC104805698, LOC104805710, LOC104805711, LOC104805742, LOC104805777, LOC104805943, LOC104805951, LOC104805952, LOC104805953, LOC104805974, LOC104806062, LOC104806101, LOC104806161, LOC104806178, LOC104806235, LOC104806242, LOC104806284, LOC104806320, LOC104806340,
LOC104806421, LOC104806482, LOC104806538, LOC104806577, LOC104806581, LOC104806604, LOC104806609, LOC104806639, LOC104806669, LOC104806710, LOC104806727, LOC104806766, LOC104806788, LOC104806805, LOC104806948, LOC104807022, LOC104807102, LOC104807157, LOC104807235, LOC104807241, LOC104807261, LOC104807330, LOC104807348, LOC104807397, LOC104807401,
LOC104807403, LOC104807416, LOC104807433, LOC104807448, LOC104807449, LOC104807489, LOC104807491, LOC104807509, LOC104807519, LOC104807544, LOC104807547, LOC104807552, LOC104807553, LOC104807567, LOC104807591, LOC104807596, LOC104807599, LOC104807623, LOC104807624, LOC104807672, LOC104807736, LOC104807788, LOC104807789, LOC104807798, LOC104807807,
LOC104807820, LOC104807835, LOC104807845, LOC104807863, LOC104807885, LOC104807926, LOC104807930, LOC104807962, LOC104807968, LOC104808014, LOC104808023, LOC104808048, LOC104808092, LOC104808097, LOC104808116, LOC104808117, LOC104808134, LOC104808137, LOC104808147, LOC104808148, LOC104808152, LOC104808185, LOC104808193, LOC104808196, LOC104808204,
LOC104808206, LOC104808209, LOC104808226, LOC104808227, LOC104808262, LOC104808274, LOC104808296, LOC104808307, LOC104808350, LOC104808357, LOC104808362, LOC104808384, LOC104808428, LOC104808522, LOC104808535, LOC104808539, LOC104808560, LOC104808569, LOC104808691, LOC104808722, LOC104808724, LOC104808725, LOC104808787, LOC104808815, LOC104808836,
LOC104808878, LOC104808881, LOC104808887, LOC104808929, LOC104808932, LOC104809012, LOC104809056, LOC104809061, LOC104809065, LOC104809076, LOC104809169, LOC104809173, LOC104809176, LOC104809304, LOC104809305, LOC104809308, LOC104809318, LOC104809326, LOC104809346, LOC104809357, LOC104809401, LOC104809418, LOC104809433, LOC104809459, LOC104809471,
LOC104809498, LOC104809522, LOC104809592, LOC104809612, LOC104809622, LOC104809641, LOC104809661, LOC104809669, LOC104809670, LOC104809679, LOC104809720, LOC104809736, LOC104809755, LOC104809758, LOC104809791, LOC104809825, LOC104809843, LOC104809861, LOC104809940, LOC104809957, LOC104809959, LOC104809962, LOC104809970, LOC104809977, LOC104810028,
LOC104810030, LOC104810155, LOC104810168, LOC104810181, LOC104810187, LOC104810197, LOC104810302, LOC104810329, LOC104810347, LOC104810365, LOC104810398, LOC104810436, LOC104810462, LOC104810464, LOC104810485, LOC104810493, LOC104810508, LOC104810524, LOC104810535, LOC104810571, LOC104810572, LOC104810587, LOC104810690, LOC104810692, LOC104810742,
LOC104810775, LOC104810810, LOC104810811, LOC104810844, LOC104810848, LOC104810851, LOC104810861, LOC104810864, LOC104810951, LOC104810955, LOC104810958, LOC104810964, LOC104811007, LOC104811047, LOC104811082, LOC104811087, LOC104811181, LOC104811230, LOC104811267, LOC104811287, LOC104811372, LOC104811385, LOC104811418, LOC104811422, LOC104811423,
LOC104811434, LOC104811476, LOC104811481, LOC104811605, LOC104811613, LOC104811618, LOC104811620, LOC104811627, LOC104811642, LOC104811644, LOC104811667, LOC104811687, LOC104811695, LOC104811703, LOC104811708, LOC104811738, LOC104811755, LOC104811757, LOC104811759, LOC104811777, LOC104811792, LOC104811808, LOC104811833, LOC104811836, LOC104811838,
LOC104811851, LOC104811977, LOC104811985, LOC104812059, LOC104812077, LOC104812094, LOC104812126, LOC104812129, LOC104812141, LOC104812188, LOC104812195, LOC104812199, LOC104812225, LOC104812233, LOC104812245, LOC104812255, LOC104812342, LOC104812351, LOC104812356, LOC104812396, LOC104812413, LOC104812523, LOC104812567, LOC104812640, LOC104812644,
LOC104812660, LOC104812693, LOC104812740, LOC104812752, LOC104812753, LOC104812765, LOC104812807, LOC104812814, LOC104812825, LOC104812842, LOC104812845, LOC104812856, LOC104812907, LOC104812911, LOC104812919, LOC104813008, LOC104813017, LOC104813029, LOC104813116, LOC104813141, LOC104813144, LOC104813198, LOC104813268, LOC104813283, LOC104813340,
LOC104813352, LOC104813410, LOC104813431, LOC104813432, LOC104813448, LOC104813525, LOC104813542, LOC104813550, LOC104813590, LOC104813619, LOC104813624, LOC104813656, LOC104813657, LOC104813669, LOC104813672, LOC104813682, LOC104813696, LOC104813703, LOC104813728, LOC104813814, LOC104813826, LOC104813847, LOC104813851, LOC104813901, LOC104813910,
LOC104813969, LOC104813977, LOC104813981, LOC104813984, LOC104813996, LOC104813998, LOC104814011, LOC104814071, LOC104814090, LOC104814098, LOC104814113, LOC104814138, LOC104814139, LOC104814204, LOC104814226, LOC104814247, LOC104814284, LOC104814295, LOC104814350, LOC104814372, LOC104814390, LOC104814394, LOC104814395, LOC104814396, LOC104814398,
LOC104814425, LOC104814449, LOC104814450, LOC104814472, LOC104814496, LOC104814501, LOC104814507, LOC104814509, LOC104814518, LOC104814531, LOC104814557, LOC104814572, LOC104814595, LOC104814612, LOC104814638, LOC104814744, LOC104814781, LOC104814783, LOC104814785, LOC104814841, LOC104814862, LOC104814866, LOC104814902, LOC104814913, LOC104814936,
LOC104814937, LOC104814958, LOC104815005, LOC104815006, LOC104815062, LOC104815072, LOC104815073, LOC104815084, LOC104815095, LOC104815126, LOC104815171, LOC104815225, LOC104815321, LOC104815405, LOC104815410, LOC104815437, LOC104815439, LOC104815457, LOC104815470, LOC104815484, LOC104815486, LOC104815510, LOC104815513, LOC104815523, LOC104815593,
LOC104815594, LOC104815605, LOC104815607, LOC104815621, LOC104815696, LOC104815752, LOC104815768, LOC104815785, LOC104815863, LOC104815870, LOC104815871, LOC104815872, LOC104815889, LOC104815941, LOC104815942, LOC104815945, LOC104815946, LOC104815949, LOC104815959, LOC104815960, LOC104815981, LOC104815997, LOC104816029, LOC104816036, LOC104816077,
LOC104816101, LOC104816175, LOC104816181, LOC104816195, LOC104816197, LOC104816203, LOC104816217, LOC104816245, LOC104816257, LOC104816261, LOC104816274, LOC104816288, LOC104816292, LOC104816315, LOC104816378, LOC104816386, LOC104816409, LOC104816419, LOC104816449, LOC104816479, LOC104816480, LOC104816547, LOC104816548, LOC104816551, LOC104816605,
LOC104816623, LOC104816639, LOC104816649, LOC104816653, LOC104816666, LOC104816673, LOC104816674, LOC104816696, LOC104816803, LOC104816839, LOC104816842, LOC104816944, LOC104816972, LOC104817000, LOC104817143, LOC104817188, LOC104817209, LOC104817235, LOC104817239, LOC104817273, LOC104817370, LOC104817395, LOC104817398, LOC104817429, LOC104817430,
LOC104817472, LOC104817493, LOC104817497, LOC104817531, LOC104817574, LOC104817662, LOC104817715, LOC104817735, LOC104817757, LOC104817781, LOC104817795, LOC104817798, LOC104817860, LOC104817861, LOC104818055, LOC104818086, LOC104818108, LOC104818156, LOC104818196, LOC104818226, LOC104818228, LOC104818243, LOC104818258, LOC104818284, LOC104818319,
LOC104818339, LOC104818362, LOC104818390, LOC104818422, LOC104818436, LOC104818505, LOC104818634, LOC104818635, LOC104818638, LOC104818678, LOC104818683, LOC104818703, LOC104818737, LOC104818797, LOC104818815, LOC104818851, LOC104818879, LOC104818908, LOC104818914, LOC104819064, LOC104819163, LOC104819168, LOC104819217, LOC104819302, LOC104819304,
LOC104819340, LOC104819377, LOC104819387, LOC104819404, LOC104819519, LOC104819524, LOC104819577, LOC104819641, LOC104819643, LOC104819665, LOC104819686, LOC104819687, LOC104819691, LOC104819712, LOC104819748, LOC104819749, LOC104819757, LOC104819766, LOC104819771, LOC104819800, LOC104819801, LOC104819835, LOC104819843, LOC104819851, LOC104819852,
LOC104819855, LOC104819858, LOC104819874, LOC104819875, LOC104819914, LOC104819917, LOC104819954, LOC104819973, LOC104820013, LOC104820015, LOC104820189, LOC104820190, LOC104820211, LOC104820269, LOC104820270, LOC104820274, LOC104820281, LOC104820302, LOC104820418, LOC104820442, LOC104820500, LOC104820581, LOC104820589, LOC104820590, LOC104820601,
LOC104820621, LOC104820649, LOC104820662, LOC104820702, LOC104820703, LOC104820746, LOC104820748, LOC104820772, LOC104820775, LOC104820878, LOC104820901, LOC104820926, LOC104820933, LOC104820934, LOC104820947, LOC104820951, LOC104820965, LOC104820978, LOC104821006, LOC104821112, LOC104821148, LOC104821152, LOC104821177, LOC104821203, LOC104821313,
LOC104821330, LOC104821333, LOC104821343, LOC104821345, LOC104821367, LOC104821460, LOC104821621, LOC104821635, LOC104821663, LOC104821699, LOC104821721, LOC104821744, LOC104821777, LOC104821816, LOC104821850, LOC104821875, LOC104821906, LOC104821911, LOC104821933, LOC104821975, LOC104821987, LOC104821991, LOC104821994, LOC104822005, LOC104822069,
LOC104822071, LOC104822074, LOC104822078, LOC104822124, LOC104822178, LOC104822212, LOC104822233, LOC104822311, LOC104822313, LOC104822346, LOC104822385, LOC104822400, LOC104822401, LOC104822442, LOC104822448, LOC104822455, LOC104822456, LOC104822475, LOC104822493, LOC104822523, LOC104822536, LOC104822720, LOC104822725, LOC104822728, LOC104822804,
LOC104822837, LOC104822843, LOC104822891, LOC104822951, LOC104822997, LOC104823008, LOC104823073, LOC104823077, LOC104823182, LOC104823219, LOC104823222, LOC104823230, LOC104823245, LOC104823257, LOC104823265, LOC104823316, LOC104823359, LOC104823397, LOC104823406, LOC104823444, LOC104823621, LOC104823651, LOC104823658, LOC104823676, LOC104823746,
LOC104823777, LOC104823810, LOC104823893, LOC104823904, LOC104823905, LOC104823932, LOC104823944, LOC104823972, LOC104823974, LOC104824062, LOC104824094, LOC104824123, LOC104824159, LOC104824214, LOC104824230, LOC104824234, LOC104824273, LOC104824312, LOC104824375, LOC104824377, LOC104824384, LOC104824393, LOC104824401, LOC104824406, LOC104824411,
LOC104824436, LOC104824451, LOC104824465, LOC104824486, LOC104824508, LOC104824556, LOC104824561, LOC104824571, LOC104824683, LOC104824697, LOC104824707, LOC104824709, LOC104824738, LOC104824739, LOC104824770, LOC104824808, LOC104824826, LOC104824827, LOC104824854, LOC104824942, LOC104824948, LOC104824995, LOC104825012, LOC104825031, LOC104825037,
LOC104825040, LOC104825042, LOC104825060, LOC104825078, LOC104825110, LOC104825115, LOC104825158, LOC104825196, LOC104825301, LOC104825325, LOC104825331, LOC104825333, LOC104825343, LOC104825420, LOC104825550, LOC104825595, LOC104825606, LOC104825614, LOC104825624, LOC104825629, LOC104825644, LOC104825656, LOC104825672, LOC104825742, LOC104825773,
LOC104825809, LOC104825837, LOC104825863, LOC104825889, LOC104825915, LOC104825930, LOC104825937, LOC104825941, LOC104825997, LOC104826003, LOC104826004, LOC104826013, LOC104826037, LOC104826038, LOC104826041, LOC104826051, LOC104826061, LOC104826066, LOC104826091, LOC104826096, LOC104826106, LOC104826120, LOC104826204, LOC104826209, LOC104826226,
LOC104826287, LOC104826298, LOC104826309, LOC104826329, LOC104826364, LOC104826390, LOC104826408, LOC104826426, LOC104826431, LOC104826459, LOC104826589, LOC104826597, LOC104826604, LOC104826688, LOC104826710, LOC104826729, LOC104826781, LOC104826838, LOC104826874, LOC104826876, LOC104826895, LOC104826907, LOC104826923, LOC104826955, LOC104826981,
LOC104826986, LOC104826990, LOC104827011, LOC104827016, LOC104827018, LOC104827052, LOC104827053, LOC104827059, LOC104827097, LOC104827121, LOC104827123, LOC104827127, LOC104827169, LOC104827203, LOC104827204, LOC104827223, LOC104827285, LOC104827288, LOC104827336, LOC104827347, LOC104827476, LOC104827544, LOC104827604, LOC104827618, LOC104827637,
LOC104827651, LOC104827684, LOC104827698, LOC104827741, TRNAA-AGC, TRNAA-CGC, TRNAD-GUC, TRNAF-GAA, TRNAG-CCC, TRNAH-GUG, TRNAI-AAU, TRNAL-CAA, TRNAP-AGG, TRNAS-GCU, TRNAT-UGU, TRNAV-AAC, TRNAY-GUA
